Organism: Nakamurella alba. Proteins placed by automatic annotation (unreviewed entries).

Sub-pathway: N(2)-acetyl-L-ornithine from L-glutamate
Step 1 of 4: amino-acid N-acetyltransferase (EC 2.3.1.1); glutamate N-acetyltransferase (EC 2.3.1.35). Genes: argJ (GIS00_08690, A0A7K1FKV1)
  L-glutamate + acetyl-CoA = N-acetyl-L-glutamate + CoA + H(+) [RHEA:24292]
  N(2)-acetyl-L-ornithine + L-glutamate = N-acetyl-L-glutamate + L-ornithine [RHEA:15349]
Step 2 of 4: acetylglutamate kinase (EC 2.7.2.8). Genes: argB (GIS00_08685, A0A7K1FIT2)
  N-acetyl-L-glutamate + ATP = N-acetyl-L-glutamyl 5-phosphate + ADP [RHEA:14629]
Step 3 of 4: N-acetyl-gamma-glutamyl-phosphate reductase (EC 1.2.1.38). Genes: argC (GIS00_08695, A0A7K1FIX0)
  N-acetyl-L-glutamate 5-semialdehyde + phosphate + NADP(+) = N-acetyl-L-glutamyl 5-phosphate + NADPH + H(+) [RHEA:21588]
Step 4 of 4: acetylornithine transaminase (EC 2.6.1.11). Genes: argD (GIS00_08680, A0A7K1FIR5)
  N(2)-acetyl-L-ornithine + 2-oxoglutarate = N-acetyl-L-glutamate 5-semialdehyde + L-glutamate [RHEA:18049]

Sub-pathway: carbamoyl phosphate from bicarbonate
Step 1 of 1: carbamoyl-phosphate synthase (glutamine-hydrolyzing) (EC 6.3.5.5). Genes: carA (GIS00_03195, A0A7K1FFV5)
  hydrogencarbonate + L-glutamine + 2 ATP + H2O = carbamoyl phosphate + L-glutamate + 2 ADP + phosphate + 2 H(+) [RHEA:18633]
  L-glutamine + H2O = L-glutamate + NH4(+) [RHEA:15889]
Step 1 of 1: carbamoyl-phosphate synthase (glutamine-hydrolyzing) (EC 6.3.5.5); carbamoyl-phosphate synthase (ammonia) (EC 6.3.4.16). Genes: carB (GIS00_03200, A0A7K1FFQ4)
  hydrogencarbonate + L-glutamine + 2 ATP + H2O = carbamoyl phosphate + L-glutamate + 2 ADP + phosphate + 2 H(+) [RHEA:18633]
  hydrogencarbonate + NH4(+) + 2 ATP = carbamoyl phosphate + 2 ADP + phosphate + 2 H(+) [RHEA:18029]

Sub-pathway: L-arginine from L-ornithine and carbamoyl phosphate
Step 2 of 3: argininosuccinate synthase (EC 6.3.4.5). Genes: argG (GIS00_15345, A0A7K1FMD1)
  L-citrulline + L-aspartate + ATP = 2-(N(omega)-L-arginino)succinate + AMP + diphosphate + H(+) [RHEA:10932]
Step 3 of 3: argininosuccinate lyase (EC 4.3.2.1). Genes: argH (GIS00_08665, A0A7K1FMB7)
  2-(N(omega)-L-arginino)succinate = fumarate + L-arginine [RHEA:24020]

Not placed at a step:
Other members. Genes: argR (GIS00_08670, A0A7K1FIR2)

Pathway: L-arginine biosynthesis (amino-acid biosynthesis) in Nakamurella alba.
